Organism: Alteromonas confluentis. Proteins placed by automatic annotation (unreviewed entries).

Member: glutathione gamma-glutamate hydrolase (EC 3.4.19.13); gamma-glutamyltransferase (EC 2.3.2.2). Genes: BFC18_01205 (A0A1E7Z5D0), BFC18_17140 (A0A1E7Z8B4)
  glutathione + H2O = L-cysteinylglycine + L-glutamate [RHEA:28807]
  an N-terminal (5-L-glutamyl)-[peptide] + an alpha-amino acid = 5-L-glutamyl amino acid + an N-terminal L-alpha-aminoacyl-[peptide] [RHEA:23904]
  an S-substituted glutathione + H2O = an S-substituted L-cysteinylglycine + L-glutamate [RHEA:59468]

Pathway: glutathione metabolism (sulfur metabolism) in Alteromonas confluentis.
